Protein sumoylation in Pomatostomus ruficeps

Class: Protein modification. Proteins placed by automatic annotation (unreviewed entries).

Other members. Genes: Pias2_0 (POSRUF_R14739, A0A7L2T535), Pias4 (POSRUF_R02690, A0A7L2THR2), Pias2_1 (POSRUF_R09487, A0A7L2TN30)
